Organism: Tripterygium wilfordii
Source: MapMan bin assignment (PLAZA 5.0)

Genes assigned to this bin (5):
TWI12G0936, TWI12G1397, TWI31G1267, TWI75G1662, TWI79G1561

MapMan bin: Carbohydrate metabolism > oxidative pentose phosphate pathway > non-oxidative phase > ribose 5-phosphate isomerase
Identifier: 3.9.2.1
Parent bin: Carbohydrate metabolism > oxidative pentose phosphate pathway > non-oxidative phase
